Organism: Homo sapiens

Components:
- LDLRAP1 (Low density lipoprotein receptor adapter protein 1, UniProt Q5SW96)
- RBMS3 (RNA-binding motif, single-stranded-interacting protein 3, UniProt Q6XE24)
- NLN (Neurolysin, mitochondrial, UniProt Q9BYT8)

hu.MAP: huMAP3_09219.1
Evidence: machine learning method evidence used in automatic assertion (ECO:0008004)

Complex: Predicted complex LDLRAP1-NLN-RBMS3
Complex Portal accession: CPX-12705